Sulfate assimilation in Paecilomyces variotii No. 5

Class: Sulfur metabolism. Proteins placed by automatic annotation (unreviewed entries).

Member: sulfate adenylyltransferase (EC 2.7.7.4); adenylyl-sulfate kinase (EC 2.7.1.25). Genes: MET3 (PVAR5_0822, V5FUF1)
  sulfate + ATP + H(+) = adenosine 5'-phosphosulfate + diphosphate [RHEA:18133]
  adenosine 5'-phosphosulfate + ATP = 3'-phosphoadenylyl sulfate + ADP + H(+) [RHEA:24152]
